Phospholipid metabolism in Litoreibacter roseus

Class: Lipid metabolism. Proteins placed by automatic annotation (unreviewed entries).

Member: acyl phosphate:glycerol-3-phosphate acyltransferase (EC 2.3.1.275). Genes: plsY (KIN_19020, A0A6N6JHS0)
  an acyl phosphate + sn-glycerol 3-phosphate = a 1-acyl-sn-glycero-3-phosphate + phosphate [RHEA:34075]
Member: phosphate acyltransferase (EC 2.3.1.274). Genes: plsX (KIN_06930, A0A6N6JE00)
  a fatty acyl-[ACP] + phosphate = an acyl phosphate + holo-[ACP] [RHEA:42292]
